Molybdopterin biosynthesis in Metarhizium acridum CQMa 102

Class: Cofactor biosynthesis. Proteins placed by automatic annotation (unreviewed entries).

Member: molybdopterin synthase (EC 2.8.1.12). Genes: cnxH (MAC_04889, E9E4U1)
  2 [molybdopterin-synthase sulfur-carrier protein]-C-terminal-Gly-aminoethanethioate + cyclic pyranopterin phosphate + H2O = molybdopterin + 2 [molybdopterin-synthase sulfur-carrier protein]-C-terminal Gly-Gly + 2 H(+) [RHEA:26333]
Member: molybdopterin molybdotransferase (EC 2.10.1.1); molybdopterin adenylyltransferase (EC 2.7.7.75). Genes: MAC_06743 (E9EA45)
  adenylyl-molybdopterin + molybdate = Mo-molybdopterin + AMP + H(+) [RHEA:35047]
  molybdopterin + ATP + H(+) = adenylyl-molybdopterin + diphosphate [RHEA:31331]
Member: molybdopterin-synthase adenylyltransferase (EC 2.7.7.80); molybdopterin synthase sulfurtransferase (EC 2.8.1.11). Genes: uba4 (MAC_03953, E9E255)
  [molybdopterin-synthase sulfur-carrier protein]-C-terminal Gly-Gly + ATP + H(+) = [molybdopterin-synthase sulfur-carrier protein]-C-terminal Gly-Gly-AMP + diphosphate [RHEA:43616]
  [molybdopterin-synthase sulfur-carrier protein]-C-terminal Gly-Gly-AMP + S-sulfanyl-L-cysteinyl-[cysteine desulfurase] + AH2 = [molybdopterin-synthase sulfur-carrier protein]-C-terminal-Gly-aminoethanethioate + L-cysteinyl-[cysteine desulfurase] + A + AMP + 2 H(+) [RHEA:48612]
Member: cyclic pyranopterin monophosphate synthase (EC 4.6.1.17); GTP 3',8-cyclase (EC 4.1.99.22). Genes: MAC_03101 (E9DZQ3)
  (8S)-3',8-cyclo-7,8-dihydroguanosine 5'-triphosphate = cyclic pyranopterin phosphate + diphosphate [RHEA:49580]
  GTP + AH2 + S-adenosyl-L-methionine = (8S)-3',8-cyclo-7,8-dihydroguanosine 5'-triphosphate + 5'-deoxyadenosine + L-methionine + A + H(+) [RHEA:49576]
Other members. Genes: cnxG (MAC_00564, E9DSG6)
